Spermidine biosynthesis in Metallibacterium scheffleri

Class: Amine and polyamine biosynthesis. Proteins placed by automatic annotation (unreviewed entries).

Sub-pathway: spermidine from putrescine
Step 1 of 1: spermidine synthase (EC 2.5.1.16). Genes: speE (B1806_01310, A0A4S3KSA2)
  S-adenosyl 3-(methylsulfanyl)propylamine + putrescine = S-methyl-5'-thioadenosine + spermidine + H(+) [RHEA:12721]
